Pathway: Alanine, aspartate and glutamate metabolism - Actinomyces massiliensis
KEGG pathway amas00250
Organism: Actinomyces massiliensis (Prokaryotes > Bacteria > Actinomycetota > Actinomyces)
Derived from the reference map by orthology, which does not show that the pathway is active here.
Class: Metabolism > Amino acid metabolism

Reactions
- Succinate semialdehyde => Succinate. Succinate semialdehyde + NAD+ + H2O <=> Succinate + NADH + H+ (R00713, EC 1.2.1.16). Catalysed by succinate-semialdehyde dehydrogenase / glutarate-semialdehyde dehydrogenase: QU670_08185.
- Succinate semialdehyde => Succinate. Succinate semialdehyde + NADP+ + H2O <=> Succinate + NADPH + H+ (R00714, EC 1.2.1.16, 1.2.1.79). Catalysed by succinate-semialdehyde dehydrogenase / glutarate-semialdehyde dehydrogenase: QU670_08185.
- L-Glutamate <=> Ammonia + 2-Oxoglutarate. L-Glutamate + NADP+ + H2O <=> 2-Oxoglutarate + Ammonia + NADPH + H+ (R00248, EC 1.4.1.4). Catalysed by glutamate dehydrogenase (NADP+): gdhA (QU670_02015).
- L-Glutamate => L-Glutamine. ATP + L-Glutamate + Ammonia <=> ADP + Orthophosphate + L-Glutamine (R00253, EC 6.3.1.2). Catalysed by glutamine synthetase: glnA (QU670_09195), QU670_09210.
- L-Glutamine => Ammonia + L-Glutamate. L-Glutamine + H2O <=> L-Glutamate + Ammonia (R00256, EC 3.5.1.2, 6.3.5.5). Catalysed by carbamoyl-phosphate synthase large subunit: carB (QU670_08755); carbamoyl-phosphate synthase small subunit: carA (QU670_08760); phosphoribosylformylglycinamidine synthase subunit PurQ / glutaminase: purQ (QU670_01935).
- L-Glutamine => Carbamoyl phosphate. 2 ATP + L-Glutamine + HCO3- + H2O <=> 2 ADP + Orthophosphate + L-Glutamate + Carbamoyl phosphate (R00575, EC 6.3.5.5). Catalysed by carbamoyl-phosphate synthase large subunit: carB; carbamoyl-phosphate synthase small subunit: carA.
- L-Glutamine => D-Glucosamine 6-phosphate. L-Glutamine + D-Fructose 6-phosphate <=> L-Glutamate + D-Glucosamine 6-phosphate (R00768, EC 2.6.1.16). Catalysed by glutamine---fructose-6-phosphate transaminase (isomerizing): glmS (QU670_03785).
- L-Glutamine => 5-Phosphoribosylamine. 5-Phosphoribosylamine + Diphosphate + L-Glutamate <=> L-Glutamine + 5-Phospho-alpha-D-ribose 1-diphosphate + H2O (R01072, EC 2.4.2.14). Catalysed by amidophosphoribosyltransferase: purF (QU670_02060).
- (S)-1-Pyrroline-5-carboxylate <=> L-Glutamate. (S)-1-Pyrroline-5-carboxylate + NAD+ + 2 H2O <=> L-Glutamate + NADH + H+ (R00707, EC 1.2.1.88). Catalysed by RHH-type transcriptional regulator, proline utilization regulon repressor / proline dehydrogenase / delta 1-pyrroline-5-carboxylate dehydrogenase: QU670_06990.
- (S)-1-Pyrroline-5-carboxylate <=> L-Glutamate. (S)-1-Pyrroline-5-carboxylate + NADP+ + 2 H2O <=> L-Glutamate + NADPH + H+ (R00708, EC 1.2.1.88). Catalysed by RHH-type transcriptional regulator, proline utilization regulon repressor / proline dehydrogenase / delta 1-pyrroline-5-carboxylate dehydrogenase: QU670_06990.
- Pyruvate => L-Alanine. L-Alanine + NAD+ + H2O <=> Pyruvate + Ammonia + NADH + H+ (R00396, EC 1.4.1.1). Catalysed by alanine dehydrogenase: ald (QU670_11355).
- L-Aspartate <=> Oxaloacetate. L-Aspartate + 2-Oxoglutarate <=> Oxaloacetate + L-Glutamate (R00355, EC 2.6.1.1). Catalysed by aspartate aminotransferase: QU670_03295.
- L-Asparagine => L-Aspartate. L-Asparagine + H2O <=> L-Aspartate + Ammonia (R00485, EC 3.5.1.1). Catalysed by L-asparaginase: QU670_13070.
- L-Aspartate => Fumarate. L-Aspartate <=> Fumarate + Ammonia (R00490, EC 4.3.1.1). Catalysed by aspartate ammonia-lyase: aspA (QU670_09365).
- L-Aspartate => N6-(1,2-Dicarboxyethyl)-AMP. GTP + IMP + L-Aspartate <=> GDP + Orthophosphate + N6-(1,2-Dicarboxyethyl)-AMP (R01135, EC 6.3.4.4). Catalysed by adenylosuccinate synthase: QU670_01845.
- N6-(1,2-Dicarboxyethyl)-AMP => Fumarate. N6-(1,2-Dicarboxyethyl)-AMP <=> Fumarate + AMP (R01083, EC 4.3.2.2). Catalysed by adenylosuccinate lyase: purB (QU670_00400).
- L-Aspartate => N-Carbamoyl-L-aspartate. Carbamoyl phosphate + L-Aspartate <=> Orthophosphate + N-Carbamoyl-L-aspartate (R01397, EC 2.1.3.2). Catalysed by aspartate carbamoyltransferase catalytic subunit: QU670_08770.
- L-Aspartate => N-(L-Arginino)succinate. ATP + L-Citrulline + L-Aspartate <=> AMP + Diphosphate + N-(L-Arginino)succinate (R01954, EC 6.3.4.5). Catalysed by argininosuccinate synthase: QU670_06015.
- N-(L-Arginino)succinate => Fumarate. N-(L-Arginino)succinate <=> Fumarate + L-Arginine (R01086, EC 4.3.2.1). Catalysed by argininosuccinate lyase: argH (QU670_06025).
